Fatty acid oxidation in Mageeibacillus indolicus 0009 5
Subsystem of AGORA2 Mageeibacillus indolicus 0009 5, a genome-scale metabolic model of Mageeibacillus indolicus 0009 5, version 2.01. It holds 3 reactions and 1 gene.
Reactions are grouped by the subsystem they have in other AGORA2 strains.

- Acetyl-CoA + ATP + Bicarbonate => ADP + proton + Malonyl-CoA + hydrogenphosphate in the cytoplasm. Acetyl Coenzyme A Carboxylase (EC 6.4.1.2), no gene assigned.
- acyl carrier protein + Malonyl-CoA <=> Coenzyme A + Malonyl-[acyl-carrier protein] in the cytoplasm. Malonyl Coenzyme A-Acp Transacylase (EC 2.3.1.85), encoded by HMPREF1632_RS03085.
- acyl carrier protein + Acetyl-CoA <=> Acetyl-ACP + Coenzyme A in the cytoplasm. Acetyl Coenzyme A Acp Transacylase (EC 2.3.1.38), encoded by HMPREF1632_RS03085.